A KEGG organism pathway
Organism: Limihaloglobus sulfuriphilus (Prokaryotes > Bacteria > Planctomycetota > Limihaloglobus)
Derived from the reference map by orthology, which does not show that the pathway is active here.
Only part of this genome's gene assignments is listed here.

Interactions and regulation (reference wiring, genes placed by orthology):
Key: -> activation, -| inhibition, => induced expression, =| repressed expression, --- binding, -+- dissociation, ..> indirect effect, -/- lost interaction, ... state change.
Orthophosphate is linked to phoR_1/phoR_3 (relation type not given)
phoR_1/phoR_3 -> phoB_1 (phosphorylation)
phoB_1 => phoB_2/phoA
phoP => mucD/degQ
rpoN1 => pilE1/xcpT_18/xcpT_19

Genes:
maeB (SMSP2_02687): NADP-dependent malic enzyme [K00027; EC 1.1.1.38]
phoB_2 (SMSP2_01123): Alkaline phosphatase 3 precursor [K01077; EC 3.1.3.1]
phoA (SMSP2_01452): Alkaline phosphatase 4 precursor [K01077; EC 3.1.3.1]
wbpI (SMSP2_01884): UDP-2,3-diacetamido-2,3-dideoxy-D-glucuronate 2-epimerase [K01791; EC 5.1.3.14]
glnA (SMSP2_02747): Glutamine synthetase [K01915; EC 6.3.1.2]
SMSP2_02297: polysaccharide export protein Wza [K01991]
pstS1 (SMSP2_02716): Phosphate-binding protein PstS 1 precursor [K02040]
dnaA_1 (SMSP2_00001): chromosomal replication initiator protein [K02313]
dnaA_2 (SMSP2_00748): chromosomal replication initiator protein [K02313]
nifA (SMSP2_02748): Nif-specific regulatory protein [K02584]
pilE1 (SMSP2_01271): type IV pilus assembly protein PilA [K02650]
xcpT_18 (SMSP2_02387): type IV pilus assembly protein PilA [K02650]
xcpT_19 (SMSP2_02388): type IV pilus assembly protein PilA [K02650]
rpoN1 (SMSP2_02846): RNA polymerase sigma-54 factor [K03092]
mucD (SMSP2_01266): putative periplasmic serine endoprotease DegP-like precursor [K04771; EC 3.4.21.107]
degQ (SMSP2_02284): Periplasmic pH-dependent serine endoprotease DegQ precursor [K04771; EC 3.4.21.107]
phoR_1 (SMSP2_00505): Alkaline phosphatase synthesis sensor protein PhoR [K07636; EC 2.7.13.3]
phoR_3 (SMSP2_02522): Alkaline phosphatase synthesis sensor protein PhoR [K07636; EC 2.7.13.3]
phoB_1 (SMSP2_00504): two-component system, OmpR family, alkaline phosphatase synthesis response regulator PhoP [K07658]
phoP (SMSP2_00051): two-component system, OmpR family, response regulator CpxR [K07662]
pleC (SMSP2_00363): Non-motile and phage-resistance protein [K07678; EC 2.7.13.3]
zraR_1 (SMSP2_02169): two-component system, NtrC family, response regulator HydG [K07713]
zraR_3 (SMSP2_02200): two-component system, NtrC family, response regulator AtoC [K07714]
zraR_5 (SMSP2_02964): two-component system, NtrC family, response regulator AtoC [K07714]
yesS_1 (SMSP2_01021): two-component system, response regulator YesN [K07720]
yhjX (SMSP2_01899): putative MFS-type transporter YhjX [K08177]
yiaO_1 (SMSP2_00631): Extracytoplasmic solute receptor protein YiaO [K11688]
yiaO_2 (SMSP2_01172): Extracytoplasmic solute receptor protein YiaO [K11688]
yiaO_3 (SMSP2_01299): Extracytoplasmic solute receptor protein YiaO [K11688]
yiaO_4 (SMSP2_02810): Extracytoplasmic solute receptor protein YiaO [K11688]
siaT_1 (SMSP2_00632): Neu5Ac permease [K11689]
SMSP2_01173: TRAP-type C4-dicarboxylate transport system, small permease component [K11689]
yiaM (SMSP2_01300): 2,3-diketo-L-gulonate TRAP transporter small permease protein YiaM [K11689]
SMSP2_02809: TRAP-type C4-dicarboxylate transport system, small permease component [K11689]
siaT_2 (SMSP2_00633): Neu5Ac permease [K11690]
siaT_3 (SMSP2_01174): Neu5Ac permease [K11690]
siaT_4 (SMSP2_01301): Neu5Ac permease [K11690]
siaT_5 (SMSP2_02808): Neu5Ac permease [K11690]
tolC (SMSP2_02165): Outer membrane protein TolC precursor [K12340]
bepC (SMSP2_02590): Outer membrane efflux protein BepC precursor [K12340]

The pathway described above: Two-component system - Limihaloglobus sulfuriphilus
KEGG pathway pbas02020
Class: Environmental Information Processing > Signal transduction
